Gut microbiome atlas model msp_1991: Reactions with no subsystem (part 1 of 2)
Organism: unclassified Lachnospiraceae (metagenomic species pangenome msp_1991)
309 reactions.

1. Triphosphate phosphohydrolase, EC 3.6.1.25, 3.6.1.1
   Phosphate + PPi → H2O + Triphosphate  (cytosol)

2. ATP:polyphosphate phosphotransferase, EC 2.7.4.1
   ADP + H+ + Triphosphate → ATP + PPi  (cytosol)

3. adenylate kinase (Inorganic triphosphate), EC 2.7.4.3
   AMP + H+ + Triphosphate ⇌ ADP + PPi  (cytosol)

4. Adenosine 3',5'-bisphosphate 3'(2')-phosphohydrolase, EC 3.1.3.7
   H2O + Adenosine 3-5-bisphosphate → Phosphate + AMP + H+  (cytosol)

5. S-Adenosyl-L-homocysteine aminohydrolase, EC 3.5.4.28
   NH3 + S-Inosyl-L-homocysteine → H2O + S-Adenosyl-homocysteine + H+  (cytosol)

6. S-Adenosyl-L-methionine:uroporphyrin-III C-methyltransferase, EC 2.1.1.107
   2 S-Adenosyl-L-methionine + 2 H+ + Uroporphyrin III ⇌ 2 S-Adenosyl-homocysteine + Sirohydrochlorin  (cytosol)

7. S-adenosyl-L-methionine:cobalt-factor-II C20-methyltransferase, EC 2.1.1.151
   S-Adenosyl-L-methionine + Cobalt-precorrin 2 ⇌ S-Adenosyl-homocysteine + H+ + Cobalt-precorrin 3  (cytosol)

8. uroporphyrinogen methyltransferase, EC 2.1.1.107
   2 S-Adenosyl-L-methionine + UroporphyrinogenIII ⇌ 2 S-Adenosyl-homocysteine + 4 H+ + Sirohydrochlorin  (cytosol)

9. sirohydrochlorin ferrochelatase
   Fe2+ + Sirohydrochlorin ⇌ 2 H+ + Siroheme  (cytosol)

10. Biomass_Bacteria
   54.613 H2O + 59.98 ATP + 0.001787 NAD + 4.5e-05 NADH + 0.000335 NADPH + 0.000112 NADP + 0.000168 CoA + 0.01128 NH3 + 0.000223 FAD + 0.000223 Pyridoxal phosphate + 0.000223 S-Adenosyl-L-methionine + 0.000279 Acetyl-CoA + 0.2557 L-Glutamate + 0.000223 Heme + 0.003008 Mn2+ + 0.5953 Glycine + 0.003008 Zn2+ + 0.4991 L-Alanine + 0.2091 GTP + 0.3334 L-Lysine + 0.2342 L-Aspartate + 0.000223 GSH + 0.00376 Sulfate + 0.2874 L-Arginine + 0.1298 CTP + 0.2557 L-Glutamine + 0.2097 L-Serine + 0.000223 TPP + 0.003008 Cu2+ + 0.1493 L-Methionine + 0.1401 UTP + 0.004512 Ca2+ + 0.05523 L-Tryptophan + 0.18 L-Phenylalanine + 0.134 L-Tyrosine + 3.1e-05 Malonyl-CoA + 9.8e-05 Succinyl-CoA + 0.08899 L-Cysteine + 0.000223 Tetrahydrofolate + 0.004512 Cl- + 0.4378 L-Leucine + 0.02481 dATP + 0.03327 Putrescine + 0.0921 L-Histidine + 0.000223 5-10-Methylenetetrahydrofolate + 0.2148 L-Proline + 0.2342 L-Asparagine + 0.003008 Co2+ + 0.4119 L-Valine + 0.2465 L-Threonine + 0.000223 10-Formyltetrahydrofolate + 0.000223 Chorismate + 0.000223 Riboflavin + 0.02561 dGTP + 0.007519 Mg + 0.006744 Spermidine + 0.2823 L-Isoleucine + 0.000223 5-Methyltetrahydrofolate + 0.02561 dCTP + 0.02481 TTP + 0.000223 Siroheme + 5.5e-05 Bactoprenyl diphosphate + 0.006767 Fe2+ + 0.006767 fe3 + 0.001345 two linked disacharide tripeptide murein units (uncrosslinked, middle of chain) + 0.000605 two disacharide linked murein units, tripeptide crosslinked tetrapeptide (A2pm->D-ala) (middle of chain) + 0.005381 two linked disacharide tetrapeptide murein units (uncrosslinked, middle of chain) + 0.005448 two disacharide linked murein units, tetrapeptide corsslinked tetrapeptide (A2pm->D-ala) (middle of chain) + 0.000673 three disacharide linked murein units (tetrapeptide crosslinked tetrapeptide (A2pm->D-ala) & tetrapeptide corsslinked tetrapeptide (A2pm->D-ala)) (middle of chain) → 59.81 ADP + 58.8062 Phosphate + 0.7498 PPi + 59.81 H+ + Biomass  (cytosol)

11. ATP:D-fructose 6-phosphotransferase, EC 2.7.1.1, 2.7.1.4
   ATP + D-Fructose → ADP + D-fructose-6-phosphate  (cytosol)

12. Pyrophosphate:D-fructose-6-phosphate 1-phosphotransferase, EC 2.7.1.90
   PPi + D-fructose-6-phosphate → Phosphate + H+ + D-fructose-1,6-bisphosphate  (cytosol)

13. CTP:D-fructose-6-phosphate 1-phosphotransferase, EC 2.7.1.11
   CTP + D-fructose-6-phosphate → CDP + D-fructose-1,6-bisphosphate  (cytosol)

14. CTP:pyruvate O2-phosphotransferase, EC 2.7.1.40
   Phosphoenolpyruvate + CDP → Pyruvate + CTP  (cytosol)

15. Cystathionine L-homocysteine-lyase (deaminating), EC 4.4.1.8
   H2O + Cystathionine ⇌ NH3 + Pyruvate + Homocysteine  (cytosol)

16. 2-Acetolactate pyruvate-lyase (carboxylating), EC 2.2.1.6
   TPP + ALCTT ⇌ Pyruvate + 2-Hydroxyethyl-ThPP  (cytosol)

17. rxn05938, EC 1.2.7.1
   CoA + Pyruvate + Oxidizedferredoxin → CO2 + Acetyl-CoA + H+ + Reducedferredoxin  (cytosol)

18. Acetyl-CoA:maltose O-acetyltransferase, EC 2.3.1.79
   Acetyl-CoA + Maltose → CoA + Acetyl-maltose  (cytosol)

19. Acyl-CoA:beta-D-galactoside 6-acetyltransferase, EC 2.3.1.18
   Acetyl-CoA + beta-D-Galactoside → CoA + 6-Acetyl-beta-D-galactoside  (cytosol)

20. D-glucose O-acetyltransferase, EC 2.3.1.79
   Acetyl-CoA + D-Glucose → CoA + 6-Acetyl-D-glucose  (cytosol)

21. acetyl-CoA:phosphinothricin N-acetyltransferase, EC 2.3.1.183
   Acetyl-CoA + Phosphinothricin ⇌ CoA + N-Acetylphinothricin  (cytosol)

22. L-Glutamate:ferredoxin oxidoreductase (transaminating), EC 1.4.7.1
   2 L-Glutamate + Oxidizedferredoxin ⇌ 2-Oxoglutarate + L-Glutamine + 2 H+ + Reducedferredoxin  (cytosol)

23. 4-Hydroxy-L-glutamate:2-oxoglutarate aminotransferase, EC 2.6.1.23, 2.6.1.1
   2-Oxoglutarate + 4-Hydroxy-L-glutamate ⇌ L-Glutamate + 4-Hydroxy-2-oxoglutarate  (cytosol)

24. 10-Formyltetrahydrofolate:L-glutamate ligase (ADP-forming), EC 6.3.2.12, 6.3.2.17
   ATP + L-Glutamate + 10-Formyltetrahydrofolate → ADP + Phosphate + H+ + 10-Formyl-THF-L-glutamate  (cytosol)

25. 10-Formyltetrahydrofolyl L-glutamate:L-glutamate gamma-ligase, EC 6.3.2.17
   ATP + L-Glutamate + 10-Formyl-THF-L-glutamate → ADP + Phosphate + H+ + 10-Formyl-THF-polyglutamate  (cytosol)

26. Oxalosuccinate:NADP+ oxidoreductase (decarboxylating), EC 1.1.1.42
   NADPH + CO2 + 2-Oxoglutarate → NADP + 2 H+ + Oxalosuccinate  (cytosol)

27. 2-oxoglutarate synthase (rev), EC 1.2.7.3
   CO2 + H+ + Succinyl-CoA + Reducedferredoxin ⇌ CoA + 2-Oxoglutarate + Oxidizedferredoxin  (cytosol)

28. rxn11732, EC 1.1.1.95
   NADH + 2-Oxoglutarate + H+ → NAD + 2-Hydroxyglutarate  (cytosol)

29. Reduced ferredoxin:H+ oxidoreductase, EC 1.12.7.2
   2 Oxidizedferredoxin + H2 → 2 H+ + 2 Reducedferredoxin  (cytosol)

30. Ferredoxin:NADP+ oxidoreductase, EC 1.18.1.2
   NADP + H+ + Reducedferredoxin ⇌ NADPH + Oxidizedferredoxin  (cytosol)

31. 2-oxobutanoate:ferredoxin 2-oxidoreductase (CoA-propionylating), EC 1.2.7.1, 1.2.7.2
   CoA + 2-Oxobutyrate + Oxidizedferredoxin ⇌ CO2 + H+ + Propionyl-CoA + Reducedferredoxin  (cytosol)

32. Phosphoenolpyruvate:protein-L-histidine N-pros-phosphotransferase, EC 2.7.3.9
   Pyruvate + H+ + Protein N-pros-phosphohistidine → Phosphoenolpyruvate + Protein histidine  (cytosol)

33. UTP:pyruvate O2-phosphotransferase, EC 2.7.1.40
   UDP + Phosphoenolpyruvate → Pyruvate + UTP  (cytosol)

34. PDH2, EC 1.2.7.1
   CoA + Pyruvate + FMN + H+ → CO2 + Acetyl-CoA + FMNH2  (cytosol)

35. TMDSf, EC 2.1.1.45
   5-10-Methylenetetrahydrofolate + dUMP + FMNH2 ⇌ FMN + Tetrahydrofolate + dTMP  (cytosol)

36. Hypothetical enzyme
   H2O + Pyruvate + Glyceraldehyde3-phosphate → Phosphate + CO2 + 1-Deoxy-D-xylulose  (cytosol)

37. thiazole synthesis from xylulose
   L-Tyrosine + L-Cysteine + 1-Deoxy-D-xylulose → H2O + CO2 + NH3 + Pyruvate + 2 H+ + 4-Methyl-5--2-hydroxyethyl-thiazole + 4-Hydroxy-benzylalcohol  (cytosol)

38. rxn90004, EC 2.7.1.40
   Pyruvate + dCTP ⇌ Phosphoenolpyruvate + dCDP  (cytosol)

39. ITP:pyruvate O2-phosphotransferase, EC 2.7.1.40
   Phosphoenolpyruvate + IDP → Pyruvate + ITP  (cytosol)

40. rxn90005, EC 2.7.1.40
   Pyruvate + TTP ⇌ Phosphoenolpyruvate + dTDP  (cytosol)

41. ITP:D-fructose-6-phosphate 1-phosphotransferase, EC 2.7.1.11
   ITP + D-fructose-6-phosphate → IDP + D-fructose-1,6-bisphosphate  (cytosol)

42. ITP:Sedoheptulose 7-phosphate 1-phosphotransferase, EC 2.7.1.11
   ITP + Sedoheptulose7-phosphate → IDP + Sedoheptulose 1,7-bisphosphate  (cytosol)

43. 4-hydroxy-benzyl-alcohol dehydrogenase
   NAD + 4-Hydroxy-benzylalcohol ⇌ NADH + H+ + p-Hydroxybenzaldehyde  (cytosol)

44. UTP:D-fructose-6-phosphate 1-phosphotransferase, EC 2.7.1.11
   UTP + D-fructose-6-phosphate → UDP + D-fructose-1,6-bisphosphate  (cytosol)

45. UTP:Sedoheptulose 7-phosphate 1-phosphotransferase, EC 2.7.1.11
   UTP + Sedoheptulose7-phosphate → UDP + Sedoheptulose 1,7-bisphosphate  (cytosol)

46. UDP-N-acetylglucosamine diphosphorylase, EC 2.7.7.23
   UTP + N-Acetyl-D-glucosamine1-phosphate ⇌ PPi + UDP-N-acetyl-D-galactosamine  (cytosol)

47. UDP-N-acetyl-D-galactosamine:D-glucuronyl-N-acetyl-1,3-beta-D-, EC 2.4.1.175
   UDP-N-acetyl-D-galactosamine + D-Glucuronyl-N-acetyl-1,3-beta-D-galactosaminylproteoglycan ⇌ UDP + N-Acetyl-beta-D-galactosaminyl-1,4-beta-D-glucuronyl-N-acetyl-1,3- beta-D-galactosaminylproteoglycan  (cytosol)

48. UDP-N-acetyl-D-galactosamine pyrophosphohydrolase (periplasm), EC 3.6.1.45
   H2O + UDP-N-acetyl-D-galactosamine → UMP + N-Acetyl-D-galactosamine 1-phosphate  (cytosol)

49. (S)-2-Aceto-2-hydroxybutanoate pyruvate-lyase (carboxylating), EC 2.2.1.6
   2-Oxobutyrate + 2-Hydroxyethyl-ThPP → TPP + 2-Aceto-2-hydroxybutanoate  (cytosol)

50. D-xylulose-5-phosphate:thiamin diphosphate, EC 2.2.1.1, 2.2.1.3
   TPP + D-Xylulose5-phosphate ⇌ Glyceraldehyde3-phosphate + 2-(1,2-Dihydroxyethyl)-TPP  (cytosol)

51. D-Sedoheptulose-7-phosphate:thiamin diphosphate, EC 2.2.1.1
   TPP + Sedoheptulose7-phosphate ⇌ ribose-5-phosphate + 2-(1,2-Dihydroxyethyl)-TPP  (cytosol)

52. CTP:Sedoheptulose 7-phosphate 1-phosphotransferase, EC 2.7.1.11
   CTP + Sedoheptulose7-phosphate → CDP + Sedoheptulose 1,7-bisphosphate  (cytosol)

53. CTP:N-acylneuraminate cytidylyltransferase, EC 2.7.7.43
   CTP + N-Acylneuraminate → PPi + CMP-N-acylneuraminate  (cytosol)

54. ribonucleoside-triphosphate reductase (CTP) (flavodoxin)
   CTP + flavodoxin (reduced) ⇌ H2O + dCTP + flavodoxin (oxidized)  (cytosol)

55. flavodoxin reductase (NADPH), EC 1.18.1.2
   NADPH + H+ + flavodoxin (oxidized) ⇌ NADP + flavodoxin (reduced)  (cytosol)

56. ribonucleoside-triphosphate reductase (ATP) (flavodoxin)
   ATP + flavodoxin (reduced) ⇌ H2O + dATP + flavodoxin (oxidized)  (cytosol)

57. mevalonate kinase (ctp), EC 2.7.1.36
   CTP + Mevalonic acid → CDP + 5-phosphomevalonate  (cytosol)

58. phosphopantothenate-cysteine ligase, EC 6.3.2.5
   CTP + L-Cysteine + 4-phosphopantothenate → Phosphate + H+ + CDP + (R)-4'-Phosphopantothenoyl-L-cysteine  (cytosol)

59. D-Glucose-6-phosphate ketol-isomerase, EC 5.3.1.9
   D-glucose-6-phosphate ⇌ D-fructose-6-phosphate  (cytosol)

60. trans-1,2-dihydrobenzene-1,2-diol:NADP+ oxidoreductase, EC 1.3.1.20
   NADP + trans-1,2-Dihydrobenzene-1,2-diol → NADPH + H+ + Catechol  (cytosol)

61. 6-Phospho-beta-D-glucosyl-(1,4)-D-gluxose glucohydrolase, EC 3.2.1.86
   H2O + cellobiose 6-phoshate → D-Glucose + D-glucose-6-phosphate  (cytosol)

62. Glucokinase, EC 2.7.1.2
   ATP + D-Glucose → ADP + beta-D-Glucose 6-phosphate  (cytosol)

63. beta-glucosidase (methyl-alpha-D-glucoside), EC 3.2.1.21
   H2O + alpha-Methyl-D-glucoside ⇌ D-Glucose + Methanol  (cytosol)

64. beta-glucosidase, EC 3.2.1.21
   H2O + beta-Methylglucoside ⇌ D-Glucose + Methanol  (cytosol)

65. S-(5-deoxy-D-ribos-5-yl)-L-homocysteine homocysteine-lyase, EC 4.4.1.21
   H2O + S-Ribosylhomocysteine → D-Ribose + Homocysteine  (cytosol)

66. citrate hydro-lyase, EC 4.2.1.3
   Citrate ⇌ Isocitrate  (cytosol)

67. Cellobiose 2-epimerase, EC 5.1.3.11
   CELB ⇌ D-Glucosyl-D-mannose  (cytosol)

68. Lactose 6-phosphate galactohydrolase, EC 3.2.1.23
   H2O + Lactose-6-phosphate → Phosphate + H+ + LACT  (cytosol)

69. Lactose galactohydrolase, EC 3.2.1.108, 3.2.1.23
   H2O + LACT → D-Glucose + Galactose  (cytosol)

70. Isomaltose 6-alpha-D-glucanohydrolase, EC 3.2.1.10
   H2O + Brachiose → 2 D-Glucose  (cytosol)

71. 3-Hydroxy-2-methylpropanoate:NAD+ oxidoreductase, EC 1.1.1.31, 1.1.1.35
   NADH + H+ + 3-Oxo-2-methylpropanoate → NAD + 3-Hydroxyisobutyrate  (cytosol)

72. Pyrimidine-5'-nucleotide phosphoribo(deoxyribo)hydrolase, EC 3.2.2.10
   H2O + Pyrimidine 5'-nucleotide → 3 H+ + ribose-5-phosphate + Pyrimidine  (cytosol)

73. Pyrimidine-nucleoside:orthophosphate alpha-D-ribosyltransferase, EC 2.4.2.2
   Phosphate + N-D-Ribosylpyrimidine ⇌ Pyrimidine + Ribose 1-phosphate  (cytosol)

74. Purine nucleoside:orthophosphate ribosyltransferase, EC 2.4.2.1
   Phosphate + H+ + Nebularine ⇌ Purine + Ribose 1-phosphate  (cytosol)

75. 2-Acyl-sn-glycero-3-phosphocholine acylhydrolase, EC 3.1.1.5
   H2O + 3-Lysolecithin → Carboxylic acid + H+ + Glycerophosphocholine  (cytosol)

76. (2R,3S)-2,3-dimethylmalate hydro-lyase (dimethylmaleate-forming), EC 4.2.1.85
   (2R,3S)-2,3-Dimethylmalate ⇌ H2O + Dimethylmaleic acid  (cytosol)

77. 3',5'-Cyclic-nucleotide 5'-nucleotidohydrolase, EC 3.1.4.17
   H2O + 3',5'-Cyclic nucleotide → Nucleoside 5'-phosphate  (cytosol)

78. 1-Palmitoylglycerol-3-phosphate:NADP+ oxidoreductase, EC 1.1.1.101
   NADPH + H+ + Palmitoylglycerone phosphate → NADP + 1-Palmitoylglycerol 3-phosphate  (cytosol)

79. Galactosylglycerol galactohydrolase, EC 3.2.1.23
   H2O + Galactosylglycerol → Glycerol + Galactose  (cytosol)

80. Digalactosylceramide galactohydrolase, EC 3.2.1.22
   H2O + Digalactosylceramide → Galactose + Cerebroside  (cytosol)

81. N-Acetylmuramoyl-Ala amidohydrolase, EC 3.5.1.28
   H2O + N-Acetylmuramoyl-Ala ⇌ L-Alanine + N-Acetyl-D-muramoate  (cytosol)

82. N-Acetylmuramoyl-Ala amidohydrolase, EC 3.5.1.28
   H2O + N-Acetylmuramoyl-Ala ⇌ L-Alanine + N-Acetylmuramate  (cytosol)

83. 3-Phospho-D-erythronate hydro-lyase, EC 4.2.1.11
   3-Phospho-D-erythronate ⇌ H2O + Phosphoenol-4-deoxy-3-tetrulosonate  (cytosol)

84. Androstan-3alpha,17beta-diol:NAD+ oxidoreductase, EC 1.1.1.53
   NADH + H+ + Androstanolone → NAD + Androstan-3alpha,17beta-diol  (cytosol)

85. Glycodeoxycholate amidohydrolase, EC 3.5.1.24
   H2O + Glycodeoxycholate ⇌ Glycine + Deoxycholate  (cytosol)

86. Taurodeoxycholate amidohydrolase, EC 3.5.1.24
   H2O + Taurodeoxycholate ⇌ Taurine + Deoxycholate  (cytosol)

87. 1-(1-Alkenyl)-sn-glycero-3-phosphocholine acylhydrolase, EC 3.1.1.5
   H2O + 1-Alkenylglycerophosphocholine → H+ + Glycerophosphocholine + Alkenate  (cytosol)

88. GDP-L-fucose:beta-D-galactosyl-N-acetyl-D-glucosaminyl-R, EC 2.4.1.65
   GDP-L-fucose + 1,3-beta-D-Galactosyl-N-acetyl-D-glucosaminyl-R ⇌ GDP + 1,3-beta-D-Galactosyl-(alpha-1,4-L-fucosyl)-N-acetyl-D-glucosaminyl- R  (cytosol)

89. ATP:L-methione S-adenosyltransferase, EC 2.5.1.6
   H2O + ATP + Selenomethionine ⇌ Phosphate + PPi + Se-Adenosylselenomethionine  (cytosol)

90. rxn03282, EC 1.1.1.1
   NAD + 5beta-Cholestane-3alpha,7alpha,26-triol ⇌ NADH + H+ + 3alpha,7alpha-Dihydroxy-5beta-cholestan-26-al  (cytosol)

91. Selenocystathionine Lysteine-lyase (deaminating), EC 4.4.1.1
   H2O + Selenocystathionine ⇌ NH3 + 2-Oxobutyrate + Selenocysteine  (cytosol)

92. Se-Adenosylselenohomocysteine hydrolase, EC 3.3.1.1
   H2O + Se-Adenosylselenohomocysteine ⇌ Adenosine + Selenohomocysteine  (cytosol)

93. Bilirubin beta-diglucuronide glucuronosohydrolase, EC 3.2.1.31
   2 H2O + 4 H+ + Bilirubin-bisglucuronoside → 2 Glucuronate + D-Urobilinogen  (cytosol)

94. Bilirubin beta-diglucuronide glucuronosohydrolase, EC 1.-.-.-, 3.2.1.31
   2 H2O + 6 H+ + Bilirubin-bisglucuronoside + Donor ⇌ 2 Glucuronate + D-Urobilinogen + Oxidized donor  (cytosol)

95. UDP-N-acetylglucosamine-N-acetylmuramyl-(pentapeptide)pyrophosphoryl-undecaprenol N-acetylglucosamine transferase, EC 2.4.1.227
   UDP-N-acetylglucosamine + N-acetylmuramoyl-L-alanyl-D-glutamyl-L-lysyl-D-alanyl-D-alanine-diphosphoundecaprenol ⇌ UDP + Undecaprenyl-diphospho-N-acetylmuramoyl-(N-acetylglucosamine)-L-alanyl-D-glutamyl-L-lysyl-D-alanyl-D-alanine  (cytosol)

96. Undecaprenyl-diphospho-N-acetylmuramoyl-(N-acetylglucosamine)-, EC 6.3.1.2
   ATP + NH3 + Undecaprenyl-diphospho-N-acetylmuramoyl-(N-acetylglucosamine)-L-alanyl-D-glutamyl-L-lysyl-D-alanyl-D-alanine → ADP + Phosphate + H+ + Undecaprenyl-diphospho-N-acetylmuramoyl-(N-acetylglucosamine)-L-alanyl-D-glutaminyl-L-lysyl-D-alanyl-D-alanine  (cytosol)

97. Undecaprenyl-diphospho-N-acetylmuramoyl-(N-acetylglucosamine)-, EC 6.3.1.2
   ATP + NH3 + Undecaprenyl-diphospho-N-acetylmuramoyl--N-acetylglucosamine-L-ala-D-glu-meso-2-6-diaminopimeloyl-D-ala-D-ala → ADP + Phosphate + H+ + Undecaprenyl-diphospho-N-acetylmuramoyl-(N-acetylglucosamine)-L-alanyl-D-glutaminyl-meso-2,6-diaminopimeloyl-D-alanyl-D-alanine  (cytosol)

98. Gal-beta1->3GalNAc-beta1->4Gal-beta1->4Glc-beta1->1'Cer, EC 3.2.1.23
   H2O + GA1 → Galactose + GA2  (cytosol)

99. Acylneuraminyl hydrolase, EC 3.2.1.18
   H2O + GQ1 → Neu5Ac + GT1b  (cytosol)

100. rxn03467, EC 3.2.1.18
   H2O + GT1b → Neu5Ac + GD1b  (cytosol)

101. rxn03548, EC 1.1.1.1
   trans-3-Chloro-2-propene-1-ol → 2 H+ + 3-Chloroallyl aldehyde  (cytosol)

102. rxn03549, EC 1.1.1.1
   cis-3-Chloro-2-propene-1-ol → 2 H+ + 3-Chloroallyl aldehyde  (cytosol)

103. beta-D-Galactopyranosyl-(13)-N-acetyl-D-hexosamine:phosphate, EC 2.4.1.211
   Phosphate + H+ + Lacto-N-biose ⇌ N-Acetyl-D-glucosamine + D-Galactose 1-phosphate  (cytosol)

104. trans-hexaprenyltranstransferase, EC 2.5.1.30
   Isopentenyldiphosphate + all-trans-Hexaprenyl diphosphate → PPi + all-trans-Heptaprenyl diphosphate  (cytosol)

105. rxn12008, EC 2.5.1.-
   Isopentenyldiphosphate + all-trans-Heptaprenyl diphosphate → PPi + Farnesylfarnesylgeraniol  (cytosol)

106. (E)-octaprenyl-diphosphate:isopentenyl-diphosphate, EC 2.5.1.11
   Isopentenyldiphosphate + Farnesylfarnesylgeraniol → PPi + Solanesyl diphosphate  (cytosol)

107. (E)-nonaprenyl-diphosphate:isopentenyl-diphosphatenonaprenyltranstransferase, EC 2.5.1.-
   Isopentenyldiphosphate + Solanesyl diphosphate → PPi + all trans Decaprenyl diphosphate  (cytosol)

108. di-trans,poly-cis-decaprenyl-diphosphate:isopentenyl-diphosphate, EC 2.5.1.31
   Isopentenyldiphosphate + all trans Decaprenyl diphosphate → PPi + Bactoprenyl diphosphate  (cytosol)

109. murein polymerizing transglycosylase 2 (three linked units)
   Undecaprenyl-diphospho-N-acetylmuramoyl--N-acetylglucosamine-L-ala-D-glu-meso-2-6-diaminopimeloyl-D-ala-D-ala + two linked disacharide pentapeptide murein units (uncrosslinked, middle of chain) ⇌ Bactoprenyl diphosphate + three linked disacharide pentapeptide murein units (uncrosslinked, middle of chain)  (cytosol)

110. murein crosslinking transpeptidase 1A:(A2pm->D-ala) (periplasm)
   three linked disacharide pentapeptide murein units (uncrosslinked, middle of chain) ⇌ 2 D-Alanine + three disacharide linked murein units (pentapeptide crosslinked tetrapeptide (A2pm->D-ala) tetrapeptide corsslinked tetrapeptide (A2pm->D-ala)) (middle of chain)  (cytosol)

111. murein D,D-carboxypeptidase (murein5px4p) (periplasm), EC 3.4.16.4
   H2O + two disacharide linked murein units, pentapeptide crosslinked tetrapeptide (A2pm->D-ala) (middle of chain) ⇌ D-Alanine + two disacharide linked murein units, tetrapeptide corsslinked tetrapeptide (A2pm->D-ala) (middle of chain)  (cytosol)

112. murein D,D-carboxypeptidase (murein5px4px4p) (periplasm), EC 3.4.16.4
   H2O + three disacharide linked murein units (pentapeptide crosslinked tetrapeptide (A2pm->D-ala) tetrapeptide corsslinked tetrapeptide (A2pm->D-ala)) (middle of chain) ⇌ D-Alanine + three disacharide linked murein units (tetrapeptide crosslinked tetrapeptide (A2pm->D-ala) & tetrapeptide corsslinked tetrapeptide (A2pm->D-ala)) (middle of chain)  (cytosol)

113. murein D,D-carboxypeptidase (murein5p5p) (periplasm), EC 3.4.16.4
   H2O + two linked disacharide pentapeptide murein units (uncrosslinked, middle of chain) ⇌ D-Alanine + two linked disacharide pentapeptide and tetrapeptide murein units (uncrosslinked, middle of chain)  (cytosol)

114. murein D,D-carboxypeptidase (murein5p4p) (periplasm), EC 3.4.16.4
   H2O + two linked disacharide pentapeptide and tetrapeptide murein units (uncrosslinked, middle of chain) ⇌ D-Alanine + two linked disacharide tetrapeptide murein units (uncrosslinked, middle of chain)  (cytosol)

115. murein D,D-carboxypeptidase (murein5p3p) (periplasm), EC 3.4.16.4
   H2O + two linked disacharide pentapeptide and tripeptide murein units (uncrosslinked, middle of chain) ⇌ D-Alanine + two linked disacharide tetrapeptide and tripeptide murein units (uncrosslinked, middle of chain)  (cytosol)

116. murein L,D-carboxypeptidase (murein4p3p) (periplasm), EC 3.4.17.13
   H2O + two linked disacharide tetrapeptide and tripeptide murein units (uncrosslinked, middle of chain) ⇌ D-Alanine + two linked disacharide tripeptide murein units (uncrosslinked, middle of chain)  (cytosol)

117. D-alanine-poly(phosphoribitol) ligase, EC 6.1.1.13
   45 ATP + 45 D-Alanine + Prenol-45n teichoic acid → 45 PPi + 45 AMP + Prenol-45n teichoic acid-alanine substituted  (cytosol)

118. Teichoic acid (D-alanine substituted) export, EC 3.6.3.40
   Prenol-45n teichoic acid-alanine substituted + Peptidoglycan polymer (n-1 subunits) → Undecaprenylphosphate + glycerol teichoic acid (n=45), linked, D-ala substituted  (cytosol)

119. murein D,D-endopeptidase (murein5px4p) (periplasm)
   H2O + two disacharide linked murein units, pentapeptide crosslinked tetrapeptide (A2pm->D-ala) (middle of chain) ⇌ two linked disacharide pentapeptide and tetrapeptide murein units (uncrosslinked, middle of chain)  (cytosol)

120. ATP:5-dehydro-2-deoxy-D-gluconate 6-phosphotransferase, EC 2.7.1.92
   ATP + DKH ⇌ ADP + DKHP  (cytosol)

121. L-iditol:NAD+ 2-oxidoreductase, EC 1.1.1.14
   NADH + H+ + L-Sorbose → NAD + L-Iditol  (cytosol)

122. 5'-ribonucleotide phosphohydrolase, EC 3.1.3.5
   H2O + 5'-Ribonucleotide → Phosphate + H+ + Ribonucleoside  (cytosol)

123. FACOAL140(ISO), EC 6.2.1.3
   ATP + CoA + H+ + fa1 → PPi + AMP + fa1coa  (cytosol)

124. FACOAL150(anteiso), EC 6.2.1.3
   ATP + CoA + H+ + fa4 → PPi + AMP + fa4coa  (cytosol)

125. FACOAL150(ISO), EC 6.2.1.3
   ATP + CoA + H+ + fa3 → PPi + AMP + fa3coa  (cytosol)

126. FACOAL160(ISO), EC 6.2.1.3
   ATP + CoA + H+ + fa6 → PPi + AMP + fa6coa  (cytosol)

127. FACOAL170(anteiso), EC 6.2.1.3
   ATP + CoA + H+ + fa12 → PPi + AMP + fa12coa  (cytosol)

128. FACOAL170(ISO), EC 6.2.1.3
   ATP + CoA + H+ + fa11 → PPi + AMP + fa11coa  (cytosol)

129. Dinucleotide nucleotidohydrolase, EC 3.6.1.9
   H2O + Dinucleotide → 2 Mononucleotide  (cytosol)

130. rxn05778, EC 1.4.1.1, 1.4.1.2, 1.4.1.3, 1.4.1.4, 1.4.1.5, 1.4.1.7, 1.4.1.8, 1.4.1.9, 1.4.1.10, 1.4.1.12, 1.4.1.15, 1.4.1.19, 1.4.1.20
   NADH + NH3 + 2-Oxo acid → H2O + NAD + alpha-Amino acid  (cytosol)

131. rxn05779, EC 1.4.1.1, 1.4.1.2, 1.4.1.3, 1.4.1.4, 1.4.1.5, 1.4.1.7, 1.4.1.8, 1.4.1.9, 1.4.1.10, 1.4.1.12, 1.4.1.15, 1.4.1.19, 1.4.1.20
   NADPH + NH3 + 2-Oxo acid → H2O + NADP + alpha-Amino acid  (cytosol)

132. Secondary_alcohol:NAD+ oxidoreductase, EC 1.1.1.1
   NADH + H+ + Ketone → NAD + Secondary alcohol  (cytosol)

133. primary_alcohol:NADP+ oxidoreductase, EC 1.1.1.2, 1.1.1.71
   NADPH + H+ + RCHO → NADP + 1-Alcohol  (cytosol)

134. L-Histidinal:NAD+ oxidoreductase, EC 1.1.1.23
   2 NADH + H+ + L-Histidine → H2O + 2 NAD + L-Histidinal  (cytosol)

135. 2-Lysophosphatidylcholine acylhydrolase, EC 3.1.1.5
   2 H2O + Lecithin → 2 Carboxylic acid + 2 H+ + Glycerophosphocholine  (cytosol)

136. NADH:ubiquinone oxidoreductase, EC 1.6.5.3
   NADH + H+ + Q → NAD + QH2  (cytosol)

137. Protein-tyrosine-phosphate phosphohydrolase, EC 3.1.3.48
   H2O + Protein tyrosine phosphate → Phosphate + H+ + Protein tyrosine  (cytosol)

138. rxn06285, EC 2.1.1.72
   S-Adenosyl-L-methionine + DNA adenine → S-Adenosyl-homocysteine + H+ + DNA 6-methylaminopurine  (cytosol)

139. S-Adenosyl-L-methionine:DNA-cytosine N-methyltransferase, EC 2.1.1.113
   S-Adenosyl-L-methionine + DNA cytosine → S-Adenosyl-homocysteine + H+ + DNA N4-methylcytosine  (cytosol)

140. ATP:myosin-light-chain O-phosphotransferase, EC 2.7.11.18
   ATP + Myosin light chain → ADP + Myosin light chain phosphate  (cytosol)

141. alpha-L-fucoside fucohydrolase, EC 3.2.1.51
   H2O + alpha-L-Fucoside → Alcohol + L-Fucose  (cytosol)

142. thiol-containing-reductant:hydroperoxide oxidoreductase, EC 1.11.1.15
   H2O + Alcohol + R-S-S-R → 2 RSH + ROOH  (cytosol)

143. thiol-containing-reductant:hydroperoxide oxidoreductase, EC 1.11.1.15
   2 RSH + ROOH ⇌ H2O + ROH + R-S-S-R  (cytosol)

144. (3R)-3-Hydroxyacyl-CoA hydro-lyase, EC 4.2.1.17
   (R)-3-Hydroxyacyl-CoA ⇌ H2O + cis-2,3-Dehydroacyl-CoA  (cytosol)

145. rxn06394, EC 3.2.1.18
   H2O + GM3 → Neu5Ac + LacCer  (cytosol)

146. GDP-L-fucose:1,4-beta-D-galactosyl-N-acetyl-D-glucosaminyl-R, EC 2.4.1.152
   GDP-L-fucose + 1,4-beta-Galactosyl-N-acetyl-D-glucosaminyl-R ⇌ GDP + 1,4-beta-D-Galactosyl-(alpha-1,3-L-fucosyl)-N-acetyl-D-glucosaminyl- R  (cytosol)

147. Digalactosyl-diacylglycerol galactohydrolase, EC 3.2.1.22
   H2O + DGDG → Galactose + MGDG  (cytosol)

148. Biotin:apo-[acetyl-CoA:carbondioxide ligase (ADP-forming)] ligase, EC 6.3.4.15
   ATP + H+ + BIOT + Apo-[acetyl-CoA carboxylase] → PPi + AMP + Holo-[acetyl-CoA carboxylase]  (cytosol)

149. rxn06760, EC 3.2.1.18
   H2O + GD1a → Neu5Ac + GM1  (cytosol)

150. D-Galactosyl-N-acetyl-D-galactosaminyl-(N-acetylneuraminyl)-D-, EC 3.2.1.23
   H2O + GM1 → Galactose + GM2  (cytosol)

151. rxn06752, EC 3.2.1.18
   H2O + GM2 → Neu5Ac + GA2  (cytosol)

152. Formate acetyltransferase-glycine, EC 1.97.1.4
   S-Adenosyl-L-methionine + Dihydroflavodoxin + [Formate C-acetyltransferase]-glycine ⇌ L-Methionine + 5'-Deoxyadenosine + Flavodoxin semiquinone + [Formate C-acetyltransferase]-glycin-2-yl radical  (cytosol)

153. L-methionine:thioredoxin-disulfide S-oxidoreductase, EC 1.8.4.11, 1.8.4.13
   H2O + L-Methionine + trdox ⇌ trdrd + L-Methionine (S)-S-oxide  (cytosol)

154. cysteine synthase (Thiosulfate), EC 4.2.99.8, 2.5.1.47, 2.5.1.49
   H2S2O3 + O-Acetyl-L-serine + trdrd → Acetate + Sulfite + L-Cysteine + trdox  (cytosol)

155. peptide-L-methionine:thioredoxin-disulfide S-oxidoreductase, EC 1.8.4.11
   H2O + trdox + Peptide-L-methionine ⇌ trdrd + Peptide-L-methionine (S)-S-oxide  (cytosol)

156. 2'-Deoxyribonucleoside diphosphate:oxidized-thioredoxin, EC 1.17.4.1
   trdrd + Ribonucleoside diphosphate → H2O + 2'-Deoxyribonucleoside diphosphate + trdox  (cytosol)

157. peptide-methionine:thioredoxin-disulfide S-oxidoreductase, EC 1.8.4.12
   H2O + trdox + Peptide-L-methionine ⇌ trdrd + Peptide-L-methionine (R)-S-oxide  (cytosol)

158. 2'-Deoxyribonucleoside triphosphate:oxydized-thioredoxin, EC 1.17.4.2
   Ribonucleoside triphosphate + trdrd → H2O + 2'-Deoxyribonucleoside triphosphate + trdox  (cytosol)